Pathway: Glycine, serine and threonine metabolism - Roseburia intestinalis XB6B4
KEGG pathway rix00260
Organism: Roseburia intestinalis XB6B4 (Prokaryotes > Bacteria > Clostridia > Roseburia)
Genes are placed on KEGG's reference pathway by orthology. The organism may not use every step.
Class: Metabolism > Amino acid metabolism

## Serine biosynthesis, glycerate-3P => serine (module M00020, complete in this genome)
1. 3-Phospho-D-glycerate <=> 3-Phosphonooxypyruvate. 3-Phospho-D-glycerate + NAD+ <=> 3-Phosphonooxypyruvate + NADH + H+ (R01513, EC 1.1.1.95). Catalysed by D-3-phosphoglycerate dehydrogenase / 2-oxoglutarate reductase: RO1_05310.
2. 3-Phosphonooxypyruvate <=> O-Phospho-L-serine. O-Phospho-L-serine + 2-Oxoglutarate <=> 3-Phosphonooxypyruvate + L-Glutamate (R04173, EC 2.6.1.52). Catalysed by phosphoserine aminotransferase: RO1_05300.
3. O-Phospho-L-serine => L-Serine. O-Phospho-L-serine + H2O <=> L-Serine + Orthophosphate (R00582, EC 3.1.3.3). Catalysed by phosphoserine / homoserine phosphotransferase: RO1_22950.

## Threonine biosynthesis, aspartate => homoserine => threonine (module M00018, partly present)
1. L-Aspartate => 4-Phospho-L-aspartate. Reaction R00480. No gene is listed for this step.
2. 4-Phospho-L-aspartate => L-Aspartate 4-semialdehyde. L-Aspartate 4-semialdehyde + Orthophosphate + NADP+ <=> 4-Phospho-L-aspartate + NADPH + H+ (R02291, EC 1.2.1.11). Catalysed by aspartate-semialdehyde dehydrogenase: RO1_12980.
3. L-Aspartate 4-semialdehyde <=> L-Homoserine. L-Homoserine + NAD+ <=> L-Aspartate 4-semialdehyde + NADH + H+ (R01773, EC 1.1.1.3). Catalysed by homoserine dehydrogenase: RO1_16460. Alternatively: L-Homoserine + NADP+ <=> L-Aspartate 4-semialdehyde + NADPH + H+ (R01775, EC 1.1.1.3). Catalysed by homoserine dehydrogenase: RO1_16460.
4. L-Homoserine => O-Phospho-L-homoserine. ATP + L-Homoserine <=> ADP + O-Phospho-L-homoserine (R01771, EC 2.7.1.39). Catalysed by phosphoserine / homoserine phosphotransferase: RO1_22950.
5. O-Phospho-L-homoserine => L-Threonine. O-Phospho-L-homoserine + H2O <=> L-Threonine + Orthophosphate (R01466, EC 4.2.3.1). Catalysed by threonine synthase: RO1_15390.

## Further reactions
Glycine <=> L-Serine. 5,10-Methylenetetrahydrofolate + Glycine + H2O <=> Tetrahydrofolate + L-Serine (R00945, EC 2.1.2.1). Catalysed by glycine hydroxymethyltransferase: RO1_04060.
L-Serine => Pyruvate. L-Serine <=> Pyruvate + Ammonia (R00220, EC 4.3.1.17, 4.3.1.19). Catalysed by L-serine dehydratase: RO1_42650, RO1_42660; threonine dehydratase: RO1_22790.
L-Threonine <=> Glycine. L-Threonine <=> Glycine + Acetaldehyde (R00751, EC 4.1.2.48). Catalysed by threonine aldolase: RO1_10760.
Glycine <=> L-Allothreonine. L-Allothreonine <=> Glycine + Acetaldehyde (R06171, EC 4.1.2.48). Catalysed by threonine aldolase: RO1_10760.
L-Threonine => 2-Oxobutanoate. L-Threonine <=> 2-Oxobutanoate + Ammonia (R00996, EC 4.3.1.19). Catalysed by threonine dehydratase: RO1_22790.
L-Serine => L-Tryptophan. L-Serine + Indoleglycerol phosphate <=> L-Tryptophan + D-Glyceraldehyde 3-phosphate + H2O (R02722, EC 4.2.1.20). Catalysed by tryptophan synthase alpha chain: RO1_10740; tryptophan synthase beta chain: RO1_10730; tryptophan synthase beta chain: RO1_08030.
D-Glycerate => 2-Phospho-D-glycerate. D-Glycerate + ATP <=> 2-Phospho-D-glycerate + ADP (R08572, EC 2.7.1.165). Catalysed by glycerate 2-kinase: RO1_05860.
2-Phospho-D-glycerate <=> 3-Phospho-D-glycerate (R01518, EC 5.4.2.11, 5.4.2.12). Catalysed by 2,3-bisphosphoglycerate-dependent phosphoglycerate mutase: RO1_16940; 2,3-bisphosphoglycerate-independent phosphoglycerate mutase: RO1_27480.

## Modules complete in this genome
Serine biosynthesis, glycerate-3P => serine (M00020)
